Colorectal cancer - Balaenoptera musculus (blue whale)
KEGG pathway bmus05210
Organism: Balaenoptera musculus (blue whale) (Eukaryotes > Animals > Mammals > Artiodactyla)
Projected from a reference pathway through KEGG orthologs, so not all of it need apply to this organism.
Class: Human Diseases > Cancer: specific types

Interactions and regulation (reference wiring, genes placed by orthology):
  Key: -> activation, -| inhibition, => induced expression, =| repressed expression, --- binding, -+- dissociation, ..> indirect effect, -/- lost interaction, ... state change.
  GSK3B -/- CTNNB1
  CTNNB1 -> TCF7 group (TCF7, TCF7L1, TCF7L2, LEF1, 118888134 [TCF7L2])
  TCF7 group => BIRC5; MYC; CCND1
  KRAS -> PIK3CD group (PIK3CD, PIK3CA, PIK3CB, PIK3R1, PIK3R2, 118901944 [PIK3R1_2_3]); BRAF/RAF1/ARAF; RALGDS
  PIK3CD group -> AKT2/AKT1/AKT3
  AKT2/AKT1/AKT3 phosphorylates GSK3B, BAD and CASP9
  BRAF/RAF1/ARAF phosphorylates MAP2K1/MAP2K2
  MAP2K1/MAP2K2 phosphorylates MAPK3/MAPK1
  MAPK3/MAPK1 phosphorylates JUN, FOS and MYC
  MYC => CCND1
  FOS => CCND1
  JUN => CCND1
  RALGDS -> RALA/RALB
  RALA/RALB -> RAC1 group (RAC1, RAC2, RHOA, 118904177 [RAC1])
  RAC1 group -> MAPK8/MAPK9/MAPK10
  the complex of TGFBR1 + TGFBR2 -/- SMAD2/SMAD3
  SMAD2/SMAD3 --- SMAD4
  CASP3/118889206 [CASP3] -> DCC
  DCC -/- the complex of CASP9 + APPL1
  the complex of CASP9 + APPL1 -/- CASP3/118889206 [CASP3]
  BAX -| BCL2
  EGF -> EGFR
  EGFR -> GRB2
  EGFR -> PIK3CD group (indirect effect)
  GRB2 -> SOS2/SOS1
  SOS2/SOS1 -> HRAS group (HRAS, KRAS, NRAS, 118892044 [HRAS])
  HRAS group -> BRAF/RAF1/ARAF
  BRAF/RAF1/ARAF -> MAP2K1/MAP2K2 (phosphorylation)
  MAP2K1/MAP2K2 -> MAPK3/MAPK1 (phosphorylation)
  PIK3CD group -> Phosphatidylinositol-3,4,5-trisphosphate
  Phosphatidylinositol-3,4,5-trisphosphate -> AKT2/AKT1/AKT3
  AKT2/AKT1/AKT3 -> MTOR
  MTOR -> RPS6KB1/RPS6KB2
  PMAIP1 -| BCL2
  BCL2L11 -| BCL2
  BAD -| BCL2
  BBC3 -| BCL2
  TP53 -/- CDKN1A; GADD45A/GADD45B/GADD45G; BAX; BAK1; DDB2; POLK
  TGFA -> EGFR
  EREG -> EGFR
  AREG -> EGFR

Genes:
  PIK3CD (118892181): phosphatidylinositol 4,5-bisphosphate 3-kinase catalytic subunit delta isoform isoform X1 [K00922; EC 2.7.1.153]
  PIK3CA (118894592): LOW QUALITY PROTEIN: phosphatidylinositol 4,5-bisphosphate 3-kinase catalytic subunit alpha isoform [K00922; EC 2.7.1.153]
  PIK3CB (118894671): phosphatidylinositol 4,5-bisphosphate 3-kinase catalytic subunit beta isoform isoform X1 [K00922; EC 2.7.1.153]
  APC (118891954): adenomatous polyposis coli protein isoform X1 [K02085]
  APC2 (118892175): adenomatous polyposis coli protein 2 isoform X1 [K02085]
  CTNNB1 (118903019): catenin beta-1 isoform X1 [K02105]
  AXIN1 (118881169): axin-1 isoform X1 [K02157]
  BAD (118899830): bcl2-associated agonist of cell death [K02158]
  BAX (118884925): apoptosis regulator BAX isoform X1 [K02159]
  BCL2 (118880049): apoptosis regulator Bcl-2 isoform X1 [K02161]
  CASP3 (118887867): caspase-3 [K02187; EC 3.4.22.56]
  118889206: caspase-3-like isoform X1 [K02187; EC 3.4.22.56]
  TCF7 (118892102): transcription factor 7 isoform X1 [K02620]
  PIK3R1 (118891709): phosphatidylinositol 3-kinase regulatory subunit alpha isoform X1 [K02649]
  PIK3R2 (118892996): phosphatidylinositol 3-kinase regulatory subunit beta isoform X1 [K02649]
  118901944: phosphatidylinositol 3-kinase regulatory subunit gamma [K02649]
  118892044: GTPase HRas-like [K02833]
  HRAS (118899209): GTPase HRas isoform X1 [K02833]
  GSK3B (118894954): glycogen synthase kinase-3 beta isoform X1 [K03083; EC 2.7.11.26]
  SOS2 (118889611): son of sevenless homolog 2 isoform X1 [K03099]
  SOS1 (118906231): son of sevenless homolog 1 isoform X1 [K03099]
  POLK (118891806): DNA polymerase kappa isoform X1 [K03511; EC 2.7.7.7]
  EGF (118895543): epidermal growth factor [K04357]
  EGFR (118900495): epidermal growth factor receptor isoform X1 [K04361; EC 2.7.10.1]
  GRB2 (118886410): growth factor receptor-bound protein 2 [K04364]
  BRAF (118900685): serine/threonine-protein kinase B-raf isoform X1 [K04365; EC 2.7.11.1]
  RAF1 (118904127): RAF proto-oncogene serine/threonine-protein kinase isoform X1 [K04366; EC 2.7.11.1]
  MAP2K1 (118891063): dual specificity mitogen-activated protein kinase kinase 1 [K04368; EC 2.7.12.2]
  MAP2K2 (118892655): dual specificity mitogen-activated protein kinase kinase 2 isoform X1 [K04369; EC 2.7.12.2]
  MAPK3 (118880663): mitogen-activated protein kinase 3 isoform X1 [K04371; EC 2.7.11.24]
  MAPK1 (118906690): mitogen-activated protein kinase 1 [K04371; EC 2.7.11.24]
  MYC (118883580): myc proto-oncogene protein isoform X1 [K04377]
  FOS (118890999): proto-oncogene protein c-fos [K04379]
  AXIN2 (118886265): axin-2 isoform X1 [K04385]
  TGFBR2 (118903439): TGF-beta receptor type-2 [K04388; EC 2.7.11.30]
  RAC1 (118881721): ras-related C3 botulinum toxin substrate 1 isoform X1 [K04392]
  118904177: ras-related C3 botulinum toxin substrate 1-like [K04392]
  CASP9 (118881129): caspase-9 isoform X1 [K04399; EC 3.4.22.62]
  GADD45A (118881017): growth arrest and DNA damage-inducible protein GADD45 alpha isoform X1 [K04402]
  GADD45B (118893498): growth arrest and DNA damage-inducible protein GADD45 beta [K04402]
  GADD45G (118897376): growth arrest and DNA damage-inducible protein GADD45 gamma [K04402]
  MAPK8 (118883114): mitogen-activated protein kinase 8 isoform X1 [K04440; EC 2.7.11.24]
  MAPK9 (118893249): LOW QUALITY PROTEIN: mitogen-activated protein kinase 9 [K04440; EC 2.7.11.24]
  MAPK10 (118896118): mitogen-activated protein kinase 10 isoform X1 [K04440; EC 2.7.11.24]
  JUN (118901549): transcription factor AP-1 [K04448]
  TP53 (118886638): cellular tumor antigen p53 [K04451]
  AKT2 (118884787): RAC-beta serine/threonine-protein kinase isoform X1 [K04456; EC 2.7.11.1]
  AKT1 (118890216): RAC-alpha serine/threonine-protein kinase isoform X1 [K04456; EC 2.7.11.1]
  AKT3 (118900614): RAC-gamma serine/threonine-protein kinase isoform X1 [K04456; EC 2.7.11.1]
  TCF7L1 (118905868): transcription factor 7-like 1 [K04490]
  TCF7L2 (118882500): LOW QUALITY PROTEIN: transcription factor 7-like 2 [K04491]
  118888134: LOW QUALITY PROTEIN: transcription factor 7-like 2 [K04491]
  LEF1 (118896149): lymphoid enhancer-binding factor 1 isoform X1 [K04492]
  SMAD2 (118906922): mothers against decapentaplegic homolog 2 isoform X1 [K04500]
  SMAD4 (118906696): mothers against decapentaplegic homolog 4 [K04501]
  CCND1 (118898958): G1/S-specific cyclin-D1 [K04503]
  RHOA (118903118): transforming protein RhoA [K04513]
  TGFBR1 (118896926): TGF-beta receptor type-1 isoform X1 [K04674; EC 2.7.11.30]
  RPS6KB1 (118886231): ribosomal protein S6 kinase beta-1 isoform X1 [K04688; EC 2.7.11.1]
  RPS6KB2 (118898758): ribosomal protein S6 kinase beta-2 isoform X1 [K04688; EC 2.7.11.1]
  CDKN1A (118903446): cyclin-dependent kinase inhibitor 1 [K06625]
  DCC (118880280): deleted in colorectal carcinoma [K06765]
  MTOR (118889583): LOW QUALITY PROTEIN: serine/threonine-protein kinase mTOR [K07203; EC 2.7.11.1]
  KRAS (118901791): GTPase KRas isoform X1 [K07827]
  NRAS (118893681): GTPase NRas [K07828]
  RALA (118900736): Ras-related protein Ral-A [K07834]
  RALB (118898114): Ras-related protein Ral-B [K07835]
  RAC2 (118902105): Ras-related C3 botulinum toxin substrate 2 [K07860]
  BIRC5 (118886123): baculoviral IAP repeat-containing protein 5 [K08731]
  RALGDS (118896780): ral guanine nucleotide dissociation stimulator [K08732]
  APPL1 (118904050): DCC-interacting protein 13-alpha isoform X1 [K08733]
  MLH1 (118903478): DNA mismatch repair protein Mlh1 [K08734]
  MSH2 (118906453): DNA mismatch repair protein Msh2 isoform X1 [K08735]
  MSH3 (118892458): DNA mismatch repair protein Msh3 isoform X1 [K08736]
  MSH6 (118905626): DNA mismatch repair protein Msh6 isoform X1 [K08737]
  118890770: cytochrome c-like [K08738]
  118892887: cytochrome c [K08738]
  118894311: cytochrome c-like [K08738]
  118898515: cytochrome c 2 [K08738]
  118901102: cytochrome c [K08738]
  118902432: cytochrome c-like [K08738]
  118903341: cytochrome c-like [K08738]
  TGFA (118906348): transforming growth factor, alpha [K08774]
  ARAF (118888277): serine/threonine-protein kinase A-Raf [K08845; EC 2.7.11.1]
  AREG (118895840): amphiregulin [K09782]
  EREG (118895517): epiregulin [K09784]
  PMAIP1 (118880334): phorbol-12-myristate-13-acetate-induced protein 1 [K10131]
  BBC3 (118885834): Bcl-2-binding component 3 [K10132]
  DDB2 (118899128): DNA damage-binding protein 2 isoform X1 [K10140]
  TGFB1 (118885169): transforming growth factor beta-1 [K13375]
  TGFB2 (118906756): transforming growth factor beta-2 [K13376]
  TGFB3 (118891006): transforming growth factor beta-3 [K13377]
  BAK1 (118904117): bcl-2 homologous antagonist/killer [K14021]
  BCL2L11 (118905808): bcl-2-like protein 11 isoform X1 [K16341]
  SMAD3 (118890561): mothers against decapentaplegic homolog 3 isoform X1 [K23605]
